# Propanoate metabolism - Neisseria arctica
KEGG pathway naw00640
Organism: Neisseria arctica (Prokaryotes > Bacteria > Betaproteobacteria > Neisseria)
Genes are placed on KEGG's reference pathway by orthology. The organism may not use every step.
Class: Metabolism > Carbohydrate metabolism

Methylcitrate cycle (module M00982, complete in this genome):
Step 1: Oxaloacetate + Propanoyl-CoA <=> 2-Methylcitrate. 2-Methylcitrate + CoA <=> Propanoyl-CoA + Oxaloacetate + H2O (R00931, EC 2.3.3.5). Catalysed by 2-methylcitrate synthase: prpC (LVJ86_01445).
Step 2: 2-Methylcitrate => 2-Methyl-trans-aconitate. 2-Methylcitrate <=> 2-Methyl-trans-aconitate + H2O (R11263, EC 4.2.1.117). Catalysed by 2-methylcitrate dehydratase (2-methyl-trans-aconitate forming): acnD (LVJ86_01440).
Step 3: 2-Methyl-trans-aconitate <=> (Z)-But-2-ene-1,2,3-tricarboxylate (R11264, EC 5.3.3.-). Catalysed by 2-methylaconitate isomerase: prpF (LVJ86_01810).
Step 4: (Z)-But-2-ene-1,2,3-tricarboxylate <=> (2S,3R)-3-Hydroxybutane-1,2,3-tricarboxylate. (2S,3R)-3-Hydroxybutane-1,2,3-tricarboxylate <=> (Z)-But-2-ene-1,2,3-tricarboxylate + H2O (R04425, EC 4.2.1.99). Catalysed by aconitate hydratase 2 / 2-methylisocitrate dehydratase: acnB (LVJ86_01620).
Step 5: (2S,3R)-3-Hydroxybutane-1,2,3-tricarboxylate <=> Succinate. (2S,3R)-3-Hydroxybutane-1,2,3-tricarboxylate <=> Pyruvate + Succinate (R00409, EC 4.1.3.30). Catalysed by methylisocitrate lyase: prpB (LVJ86_01450).
Step 6: Succinate => Fumarate. Quinone + Succinate <=> Hydroquinone + Fumarate (R02164, EC 1.3.5.1). Catalysed by succinate dehydrogenase flavoprotein subunit: sdhA (LVJ86_04060); succinate dehydrogenase iron-sulfur subunit: LVJ86_04065; succinate dehydrogenase cytochrome b subunit: sdhC (LVJ86_04050); succinate dehydrogenase membrane anchor subunit: sdhD (LVJ86_04055).
Step 7: Fumarate => (S)-Malate. (S)-Malate <=> Fumarate + H2O (R01082, EC 4.2.1.2). Catalysed by fumarate hydratase, class I: LVJ86_09600.
Step 8: (S)-Malate => Oxaloacetate. (S)-Malate + NAD+ <=> Oxaloacetate + NADH + H+ (R00342, EC 1.1.1.37). Catalysed by malate dehydrogenase: LVJ86_04865.

Further reactions:
* Propanoyl phosphate <=> Propanoyl-CoA. Propanoyl-CoA + Orthophosphate <=> Propanoyl phosphate + CoA (R00921, EC 2.3.1.8). Catalysed by phosphate acetyltransferase: pta (LVJ86_04110).
* 2-Oxobutanoate <=> Propanoyl-CoA. 2-Oxobutanoate + CoA <=> Propanoyl-CoA + Formate (R06987, EC 2.3.1.54). Catalysed by formate C-acetyltransferase: pflB (LVJ86_07180).
* Enzyme N6-(dihydrolipoyl)lysine => Enzyme N6-(lipoyl)lysine. Enzyme N6-(dihydrolipoyl)lysine + NAD+ <=> Enzyme N6-(lipoyl)lysine + NADH + H+ (R07618, EC 1.8.1.4). Catalysed by dihydrolipoyl dehydrogenase: LVJ86_02675, lpdA (LVJ86_04095), lpdA (LVJ86_05120).
* Propanoate <=> Propanoyl phosphate. ATP + Propanoate <=> ADP + Propanoyl phosphate (R01353, EC 2.7.2.1). Catalysed by acetate kinase: LVJ86_01805, LVJ86_03415.
* Propenoyl-CoA => Propanoyl-CoA. Propanoyl-CoA + NADP+ <=> Propenoyl-CoA + NADPH + H+ (R00919, EC 1.3.1.-). Catalysed by acrylyl-CoA reductase (NADPH): LVJ86_03255.
* beta-Alanine <=> 3-Oxopropanoate. beta-Alanine + 2-Oxoglutarate <=> 3-Oxopropanoate + L-Glutamate (R00908, EC 2.6.1.19). Catalysed by 4-aminobutyrate aminotransferase: gabT (LVJ86_01820).
* Acetyl-CoA => Malonyl-CoA. ATP + Acetyl-CoA + HCO3- <=> ADP + Orthophosphate + Malonyl-CoA (R00742, EC 6.4.1.2). Catalysed by acetyl-CoA carboxylase, biotin carboxylase subunit: accC (LVJ86_09675); acetyl-CoA carboxylase carboxyl transferase subunit alpha: LVJ86_07400; acetyl-CoA carboxylase carboxyl transferase subunit beta: accD (LVJ86_08965); acetyl-CoA carboxylase biotin carboxyl carrier protein: accB (LVJ86_09670).
* 2-Hydroxybutanoic acid <=> 2-Oxobutanoate. 2-Hydroxybutanoic acid + NAD+ <=> 2-Oxobutanoate + NADH + H+ (R01000, EC 1.1.1.27). Catalysed by L-lactate dehydrogenase: LVJ86_10640.

Modules complete in this genome:
* Methylcitrate cycle (M00982)
